Alanine and Aspartate Metabolism in Ilyobacter polytropus DSM 2926
Subsystem of EMBL GEMs Ilyobacter polytropus DSM 2926, a genome-scale metabolic model of Ilyobacter polytropus DSM 2926. It holds 8 reactions and 10 genes.
The model file names no subsystems; reactions are grouped by the subsystem or pathway that their identifiers have in BiGG, VMH, KEGG or MetaCyc, so a group may be only a fragment of its pathway.

1. Alanine racemase (ALAR), EC 5.1.1.1
   L-Alanine <-> D-Alanine  (cytosol)
   Genes: WP_083789067.1

2. L-alanine transaminase (ALATA_L), EC 2.6.1.2
   2-Oxoglutarate + L-Alanine <-> L-Glutamate + Pyruvate  (cytosol)
   Genes: WP_013387551.1 or WP_013388190.1

3. Aspartate transaminase (ASPTA), EC 2.6.1.1
   2-Oxoglutarate + L-Aspartate <-> L-Glutamate + Oxaloacetate  (cytosol)
   Genes: WP_013387551.1 or WP_013387672.1 or WP_013388190.1 or WP_013388827.1 or WP_013388922.1

4. E L-alanine-alpha-keto acid aminotransferase (ASPTA6), EC 2.6.1.12
   L-Alanine + Oxaloacetate <-> L-Aspartate + Pyruvate  (cytosol)
   Genes: WP_013387672.1

5. Asparagine synthase (glutamine-hydrolysing) (ASNS1), EC 6.3.5.4
   L-Aspartate + ATP + L-Glutamine + H2O -> AMP + L-Asparagine + L-Glutamate + H+ + Diphosphate  (cytosol)
   Genes: WP_013388442.1

6. L-asparaginase (ASNN), EC 3.5.1.38
   L-Asparagine + H2O -> L-Aspartate + Ammonium  (cytosol)
   Genes: WP_013388938.1

7. L-aspartase (ASPT), EC 4.3.1.1
   L-Aspartate -> Fumarate + Ammonium  (cytosol)
   Genes: WP_013386912.1 or WP_013388985.1

8. L-asparaginase (ASNNpp), EC 3.5.1.38
   L-Asparagine + H2O -> L-Aspartate + Ammonium  (periplasm)
   Genes: WP_013388938.1